Organism: Bifidobacterium tibiigranuli. Proteins placed by automatic annotation (unreviewed entries).

Sub-pathway: D-glyceraldehyde 3-phosphate and glycerone phosphate from D-glucose
Step 2 of 4: glucose-6-phosphate isomerase (EC 5.3.1.9). Genes: pgi (DDE84_05210, A0A5N6S6D9)
  alpha-D-glucose 6-phosphate = beta-D-fructose 6-phosphate [RHEA:11816]
Step 4 of 4: fructose-bisphosphate aldolase (EC 4.1.2.13). Genes: DDE84_04070 (A0A5N6S714)
  beta-D-fructose 1,6-bisphosphate = D-glyceraldehyde 3-phosphate + dihydroxyacetone phosphate [RHEA:14729]

Sub-pathway: D-glyceraldehyde 3-phosphate from glycerone phosphate
Step 1 of 1: triose-phosphate isomerase (EC 5.3.1.1). Genes: tpiA (DDE84_00185, A0A5N6SA83)
  D-glyceraldehyde 3-phosphate = dihydroxyacetone phosphate [RHEA:18585]

Sub-pathway: pyruvate from D-glyceraldehyde 3-phosphate
Step 2 of 5: phosphoglycerate kinase (EC 2.7.2.3). Genes: pgk (DDE84_00190, A0A5N6S9P6)
  (2R)-3-phosphoglycerate + ATP = (2R)-3-phospho-glyceroyl phosphate + ADP [RHEA:14801]
Step 3 of 5: phosphoglycerate mutase (2,3-diphosphoglycerate-dependent) (EC 5.4.2.11); phosphoglycerate mutase (2,3-diphosphoglycerate-independent) (EC 5.4.2.12). Genes: gpmA (DDE84_07865, A0A5N6S039)
  (2R)-2-phosphoglycerate = (2R)-3-phosphoglycerate [RHEA:15901]
Step 4 of 5: phosphopyruvate hydratase (EC 4.2.1.11). Genes: eno (DDE84_02305, A0A5N6RY46), eno (DDE84_01365, A0A5N6S8N9)
  (2R)-2-phosphoglycerate = phosphoenolpyruvate + H2O [RHEA:10164]
Step 5 of 5: pyruvate kinase (EC 2.7.1.40). Genes: pyk (DDE84_00875, A0A5N6S7C1)
  pyruvate + ATP = phosphoenolpyruvate + ADP + H(+) [RHEA:18157]

Pathway: glycolysis (carbohydrate degradation) in Bifidobacterium tibiigranuli.
